# Vancomycin resistance - Campylobacter geochelonis
KEGG pathway cgeo01502
Organism: Campylobacter geochelonis (Prokaryotes > Bacteria > Campylobacterota > Campylobacter)
Derived from the reference map by orthology, which does not show that the pathway is active here.
Class: Human Diseases > Drug resistance: antimicrobial

Vancomycin (VCM) is a glycopeptide antibiotic agent that inhibits the synthesis of peptidolgycan in the production of bacterial cell walls. It is active in most Gram-positive bacteria and acts by binding to the D-Ala-D-Ala C-terminus of pentapeptide, thus blocking the addition of subunits to the peptidoglycan backbone. The resistance to VCM was first described among enterococci in the late 1980s in Europe. Subsequently, vancomycin-resistant enteococci (VRE) have been observed in many countries. The genes encoding resistance are carried on plasmids that can tranfer themselves from cell to cell and on tranponsons that can jump from plamids to the chromosome. Up to now, at least six resistance operon types are characterized, namely VanA, VanB, VanC, VanD, VanE and VanG. The VanA and VanB operons are detected on plasmids or in the chromosome, whereas the rest are found in the chromosome. In addition, Streptomyces, which is non-pathogenic, non-glycopeptide-producing actinomycete, also shows high-level resistance to VCM. In Streptomyces, novel genes (vanK and vanJ) are characterized with no counterparts found in the resistance clusters of pathogenic bacteria. The expression of vancomycin resistance pathway is induced by the VanS-VanR two component system, and D-Ala-D-Lac or D-Ala-D-Ser dipsipeptides are formed in place of D-Ala-D-Ala dipeptide. Thus, VCM cannot bind to pentadepsipeptide[D-Lac] or pentadepsipeptide[D-Ser]. The D-Ala-D-Lac variation shows high levels of resistance to VCM, especially in VanA type, wheras the D-Ala-D-Ser variation shows low levels of resistance. The modified pepidoglycan can interact with cross-linking enzymes (PBPs), thus cell wall is successfully formed.

Genes
CGEO_0975: two-component system response regulator [K18344]
ddlA (CGEO_1008): D-alanine--D-alanine ligase [K01921; EC 6.3.2.4]
alr (CGEO_1414): alanine racemase [K01775; EC 5.1.1.1]
murF (CGEO_1005): D-alanyl-D-alanine-adding enzyme [K01929; EC 6.3.2.10]
mraY (CGEO_1641): phospho-N-acetylmuramoyl-pentapeptide transferase [K01000; EC 2.7.8.13]
murG (CGEO_0938): N-acetylglucosaminyl transferase [K02563; EC 2.4.1.227]
